Transport, Inner Membrane in Corynebacterium imitans DSM 44264
Subsystem of EMBL GEMs Corynebacterium imitans DSM 44264, a genome-scale metabolic model of Corynebacterium imitans DSM 44264. It holds 92 reactions and 37 genes.
The model file names no subsystems; reactions are grouped by the subsystem or pathway that their identifiers have in BiGG, VMH, KEGG or MetaCyc, so a group may be only a fragment of its pathway.

1. 1,2 diacylglycerol transport via flipping (periplasm to cytoplasm, n-C16:0)
   1,2-Diacyl-sn-glycerol (dihexadecanoyl, n-C16:0) [periplasm] → 1,2-Diacyl-sn-glycerol (dihexadecanoyl, n-C16:0) [cytosol]

2. 2-Acyl-sn-glycero-3-phosphoethanolamine (n-C12:0) transporter via facilitated diffusion (periplasm)
   2-Acyl-sn-glycero-3-phosphoethanolamine (n-C12:0) [periplasm] → 2-Acyl-sn-glycero-3-phosphoethanolamine (n-C12:0) [cytosol]

3. 2-Acyl-sn-glycero-3-phosphoethanolamine (n-C14:0) transporter via facilitated diffusion (periplasm)
   2-Acyl-sn-glycero-3-phosphoethanolamine (n-C14:0) [periplasm] → 2-Acyl-sn-glycero-3-phosphoethanolamine (n-C14:0) [cytosol]

4. 2-Acyl-sn-glycero-3-phosphoethanolamine (n-C14:1) transporter via facilitated diffusion (periplasm)
   2-Acyl-sn-glycero-3-phosphoethanolamine (n-C14:1) [periplasm] → 2-Acyl-sn-glycero-3-phosphoethanolamine (n-C14:1) [cytosol]

5. 2-Acyl-sn-glycero-3-phosphoethanolamine (n-C16:0) transporter via facilitated diffusion (periplasm)
   2-Acyl-sn-glycero-3-phosphoethanolamine (n-C16:0) [periplasm] → 2-Acyl-sn-glycero-3-phosphoethanolamine (n-C16:0) [cytosol]

6. 2-Acyl-sn-glycero-3-phosphoethanolamine (n-C16:1) transporter via facilitated diffusion (periplasm)
   2-Acyl-sn-glycero-3-phosphoethanolamine (n-C16:1) [periplasm] → 2-Acyl-sn-glycero-3-phosphoethanolamine (n-C16:1) [cytosol]

7. 2-Acyl-sn-glycero-3-phosphoethanolamine (n-C18:0) transporter via facilitated diffusion (periplasm)
   2-Acyl-sn-glycero-3-phosphoethanolamine (n-C18:0) [periplasm] → 2-Acyl-sn-glycero-3-phosphoethanolamine (n-C18:0) [cytosol]

8. 2-Acyl-sn-glycero-3-phosphoethanolamine (n-C18:1) transporter via facilitated diffusion (periplasm)
   2-Acyl-sn-glycero-3-phosphoethanolamine (n-C18:1) [periplasm] → 2-Acyl-sn-glycero-3-phosphoethanolamine (n-C18:1) [cytosol]

9. 2-Acyl-sn-glycero-3-phosphoglycerol (n-C12:0) transporter via facilitated diffusion (periplasm)
   2-Acyl-sn-glycero-3-phosphoglycerol (n-C12:0) [periplasm] → 2-Acyl-sn-glycero-3-phosphoglycerol (n-C12:0) [cytosol]

10. 2-Acyl-sn-glycero-3-phosphoglycerol (n-C14:0) transporter via facilitated diffusion (periplasm)
   2-Acyl-sn-glycero-3-phosphoglycerol (n-C14:0) [periplasm] → 2-Acyl-sn-glycero-3-phosphoglycerol (n-C14:0) [cytosol]

11. 2-Acyl-sn-glycero-3-phosphoglycerol (n-C14:1) transporter via facilitated diffusion (periplasm)
   2-Acyl-sn-glycero-3-phosphoglycerol (n-C14:1) [periplasm] → 2-Acyl-sn-glycero-3-phosphoglycerol (n-C14:1) [cytosol]

12. 2-Acyl-sn-glycero-3-phosphoglycerol (n-C16:0) transporter via facilitated diffusion (periplasm)
   2-Acyl-sn-glycero-3-phosphoglycerol (n-C16:0) [periplasm] → 2-Acyl-sn-glycero-3-phosphoglycerol (n-C16:0) [cytosol]

13. 2-Acyl-sn-glycero-3-phosphoglycerol (n-C16:1) transporter via facilitated diffusion (periplasm)
   2-Acyl-sn-glycero-3-phosphoglycerol (n-C16:1) [periplasm] → 2-Acyl-sn-glycero-3-phosphoglycerol (n-C16:1) [cytosol]

14. 2-Acyl-sn-glycero-3-phosphoglycerol (n-C18:0) transporter via facilitated diffusion (periplasm)
   2-Acyl-sn-glycero-3-phosphoglycerol (n-C18:0) [periplasm] → 2-Acyl-sn-glycero-3-phosphoglycerol (n-C18:0) [cytosol]

15. 2-Acyl-sn-glycero-3-phosphoglycerol (n-C18:1) transporter via facilitated diffusion (periplasm)
   2-Acyl-sn-glycero-3-phosphoglycerol (n-C18:1) [periplasm] → 2-Acyl-sn-glycero-3-phosphoglycerol (n-C18:1) [cytosol]

16. 4 hydroxyphenylacetate transport in via proton symport periplasm
   H+ [periplasm] + 4-Hydroxyphenylacetate [periplasm] → H+ [cytosol] + 4-Hydroxyphenylacetate [cytosol]
   Genes: WP_038592933.1

17. 4-aminobutyrate transport in via proton symport (periplasm)
   4-Aminobutanoate [periplasm] + H+ [periplasm] → 4-Aminobutanoate [cytosol] + H+ [cytosol]
   Genes: WP_084674268.1

18. Na+/Acetate symport (periplasm)
   Acetate [periplasm] + Sodium [periplasm] ⇌ Acetate [cytosol] + Sodium [cytosol]
   Genes: WP_038589123.1

19. 2-oxoglutarate reversible transport via symport (periplasm)
   2-Oxoglutarate [periplasm] + H+ [periplasm] ⇌ 2-Oxoglutarate [cytosol] + H+ [cytosol]
   Genes: WP_084674251.1

20. L-arginine transport via ABC system (periplasm), EC 3.6.3.21
   ATP [cytosol] + H2O [cytosol] + L-Arginine [periplasm] → ADP [cytosol] + L-Arginine [cytosol] + H+ [cytosol] + Phosphate [cytosol]
   Genes: WP_038590215.1 and WP_038590217.1

21. Arginine/agmatine antiport (periplasm)
   Agmatine [cytosol] + L-Arginine [periplasm] ⇌ L-Arginine [cytosol] + Agmatine [periplasm]

22. Arginine/ornithine antiporter (periplasm)
   Ornithine [cytosol] + L-Arginine [periplasm] ⇌ L-Arginine [cytosol] + Ornithine [periplasm]
   Genes: WP_038587633.1

23. Arsenite transporter via sodium antiport (periplasm)
   Arsenite [cytosol] + Sodium [periplasm] → Sodium [cytosol] + Arsenite [periplasm]
   Genes: WP_038589861.1

24. L-asparate transport via proton symport (3 H) (periplasm)
   L-Aspartate [periplasm] + 3 H+ [periplasm] → L-Aspartate [cytosol] + 3 H+ [cytosol]
   Genes: WP_051904853.1

25. L-aspartate transport in via proton symport (periplasm)
   L-Aspartate [periplasm] + H+ [periplasm] → L-Aspartate [cytosol] + H+ [cytosol]
   Genes: WP_038587602.1

26. Choline transport via proton symport (periplasm)
   Choline [periplasm] + H+ [periplasm] → Choline [cytosol] + H+ [cytosol]
   Genes: WP_051904753.1

27. CO2 transporter via diffusion (periplasm)
   CO2 [periplasm] ⇌ CO2 [cytosol]
   Genes: none (spontaneous)

28. D-lactate transport via proton symport (periplasm)
   H+ [periplasm] + D-Lactate [periplasm] ⇌ H+ [cytosol] + D-Lactate [cytosol]
   Genes: WP_038589899.1

29. Iron (II) transport via ABC system (GTP) (periplasm)
   GTP [cytosol] + H2O [cytosol] + Fe2+ [periplasm] → Fe2+ [cytosol] + GDP [cytosol] + H+ [cytosol] + Phosphate [cytosol]
   Genes: WP_084674324.1

30. Iron (III) transport via ABC system (GTP) (periplasm)
   GTP [cytosol] + H2O [cytosol] + Fe3+ [periplasm] → Fe3+ [cytosol] + GDP [cytosol] + H+ [cytosol] + Phosphate [cytosol]
   Genes: WP_084674324.1

31. L-fucose transport via proton symport (periplasm)
   L-Fucose [periplasm] + H+ [periplasm] ⇌ L-Fucose [cytosol] + H+ [cytosol]
   Genes: WP_084674373.1

32. Fumarate transport via proton symport (3 H) (periplasm)
   Fumarate [periplasm] + 3 H+ [periplasm] → Fumarate [cytosol] + 3 H+ [cytosol]
   Genes: WP_051904853.1

33. Succinate:fumarate antiporter (periplasm)
   Succinate [cytosol] + Fumarate [periplasm] ⇌ Fumarate [cytosol] + Succinate [periplasm]
   Genes: WP_051904853.1

34. Succintate transport via proton symport (3 H) (periplasm)
   3 H+ [periplasm] + Succinate [periplasm] → 3 H+ [cytosol] + Succinate [cytosol]
   Genes: WP_051904853.1

35. Citrate transport via succinate antiport (periplasm)
   Succinate [cytosol] + Citrate [periplasm] → Citrate [cytosol] + Succinate [periplasm]
   Genes: WP_051904772.1

36. Sn-glycerol-3-phosphoethanolamine transport via ABC system (periplasm)
   ATP [cytosol] + H2O [cytosol] + Sn-Glycero-3-phosphoethanolamine [periplasm] → ADP [cytosol] + Sn-Glycero-3-phosphoethanolamine [cytosol] + H+ [cytosol] + Phosphate [cytosol]

37. L-glutamate transport via proton symport, reversible (periplasm)
   L-Glutamate [periplasm] + H+ [periplasm] ⇌ L-Glutamate [cytosol] + H+ [cytosol]
   Genes: WP_038587602.1

38. Glycolate transport via proton symport, reversible (periplasm)
   Glycolate [periplasm] + H+ [periplasm] ⇌ Glycolate [cytosol] + H+ [cytosol]
   Genes: WP_038589899.1

39. Glycolate transport via sodium symport (periplasm)
   Glycolate [periplasm] + Sodium [periplasm] → Glycolate [cytosol] + Sodium [cytosol]
   Genes: WP_038589123.1

40. Reduced glutathione via ABC system (periplasm)
   ATP [cytosol] + H2O [cytosol] + Reduced glutathione [periplasm] → ADP [cytosol] + Reduced glutathione [cytosol] + H+ [cytosol] + Phosphate [cytosol]
   Genes: WP_038589659.1 and WP_038589662.1 and WP_038590366.1 and WP_038591944.1

41. H2O transport via diffusion (periplasm)
   H2O [periplasm] ⇌ H2O [cytosol]
   Genes: none (spontaneous)

42. Hydrogen transport diffusion (periplasm)
   H2 [periplasm] ⇌ H2 [cytosol]
   Genes: none (spontaneous)

43. Hexanoate transport via proton symport, reversible (periplasm)
   H+ [periplasm] + Hexanoate (n-C6:0) [periplasm] ⇌ H+ [cytosol] + Hexanoate (n-C6:0) [cytosol]

44. L-histidine transport via ABC system (periplasm), EC 3.6.3.21
   ATP [cytosol] + H2O [cytosol] + L-Histidine [periplasm] → ADP [cytosol] + H+ [cytosol] + L-Histidine [cytosol] + Phosphate [cytosol]
   Genes: WP_038590215.1 and WP_038590217.1

45. L-histidine reversible transport via proton symport (periplasm)
   H+ [periplasm] + L-Histidine [periplasm] ⇌ H+ [cytosol] + L-Histidine [cytosol]
   Genes: WP_084674258.1

46. L-isoleucine reversible transport via proton symport (periplasm)
   H+ [periplasm] + L-Isoleucine [periplasm] ⇌ H+ [cytosol] + L-Isoleucine [cytosol]
   Genes: WP_038591931.1

47. L-leucine reversible transport via proton symport (periplasm)
   H+ [periplasm] + L-Leucine [periplasm] ⇌ H+ [cytosol] + L-Leucine [cytosol]
   Genes: WP_038591931.1

48. L-lactate reversible transport via proton symport (periplasm)
   H+ [periplasm] + L-Lactate [periplasm] ⇌ H+ [cytosol] + L-Lactate [cytosol]
   Genes: WP_038589899.1

49. L-lysine transport via ABC system (periplasm), EC 3.6.3.21
   ATP [cytosol] + H2O [cytosol] + L-Lysine [periplasm] → ADP [cytosol] + H+ [cytosol] + L-Lysine [cytosol] + Phosphate [cytosol]
   Genes: WP_038590215.1 and WP_038590217.1

50. Malate transport via proton symport (3 H) (periplasm)
   3 H+ [periplasm] + L-Malate [periplasm] → 3 H+ [cytosol] + L-Malate [cytosol]
   Genes: WP_051904853.1

51. Melibiose transport in via antiport (periplasm)
   Melibiose [cytosol] + H+ [periplasm] → H+ [cytosol] + Melibiose [periplasm]
   Genes: WP_005297378.1 or WP_051905061.1

52. Manganese (Mn+2) transport in via proton symport (periplasm)
   H+ [periplasm] + Mn2+ [periplasm] → H+ [cytosol] + Mn2+ [cytosol]
   Genes: WP_038588147.1 and WP_038588150.1 and WP_084674238.1

53. Phosphatidate transport via ABC system (n-C16:0, periplasm)
   ATP [cytosol] + H2O [cytosol] + 1,2-dihexadecanoyl-sn-glycerol 3-phosphate [cytosol] → ADP [cytosol] + H+ [cytosol] + Phosphate [cytosol] + 1,2-dihexadecanoyl-sn-glycerol 3-phosphate [periplasm]
   Genes: WP_084674356.1

54. Phosphatidylethanolamine transport via ABC system (n-C12:0, periplasm)
   ATP [cytosol] + H2O [cytosol] + Phosphatidylethanolamine (didodecanoyl, n-C12:0) [cytosol] → ADP [cytosol] + H+ [cytosol] + Phosphate [cytosol] + Phosphatidylethanolamine (didodecanoyl, n-C12:0) [periplasm]
   Genes: WP_038591919.1 or WP_084674356.1

55. Phosphatidylethanolamine transport via ABC system (n-C14:0, periplasm)
   ATP [cytosol] + H2O [cytosol] + Phosphatidylethanolamine (ditetradecanoyl, n-C14:0) [cytosol] → ADP [cytosol] + H+ [cytosol] + Phosphate [cytosol] + Phosphatidylethanolamine (ditetradecanoyl, n-C14:0) [periplasm]
   Genes: WP_084674356.1

56. Phosphatidylethanolamine transport via ABC system (n-C14:1, periplasm)
   ATP [cytosol] + H2O [cytosol] + Phosphatidylethanolamine (ditetradec-7-enoyl, n-C14:1) [cytosol] → ADP [cytosol] + H+ [cytosol] + Phosphate [cytosol] + Phosphatidylethanolamine (ditetradec-7-enoyl, n-C14:1) [periplasm]
   Genes: WP_084674356.1

57. Phosphatidylethanolamine transport via ABC system (n-C16:0, periplasm)
   ATP [cytosol] + H2O [cytosol] + Phosphatidylethanolamine (dihexadecanoyl, n-C16:0) [cytosol] → ADP [cytosol] + H+ [cytosol] + Phosphate [cytosol] + Phosphatidylethanolamine (dihexadecanoyl, n-C16:0) [periplasm]
   Genes: WP_038591919.1 or WP_084674356.1

58. Phosphatidylethanolamine transport via ABC system (n-C16:1, periplasm)
   ATP [cytosol] + H2O [cytosol] + Phosphatidylethanolamine (dihexadec-9enoyl, n-C16:1) [cytosol] → ADP [cytosol] + H+ [cytosol] + Phosphate [cytosol] + Phosphatidylethanolamine (dihexadec-9enoyl, n-C16:1) [periplasm]
   Genes: WP_038591919.1 or WP_084674356.1

59. Phosphatidylethanolamine transport via ABC system (n-C18:0, periplasm)
   ATP [cytosol] + H2O [cytosol] + Phosphatidylethanolamine (dioctadecanoyl, n-C18:0) [cytosol] → ADP [cytosol] + H+ [cytosol] + Phosphate [cytosol] + Phosphatidylethanolamine (dioctadecanoyl, n-C18:0) [periplasm]
   Genes: WP_038591919.1 or WP_084674356.1

60. Phosphatidylethanolamine transport via ABC system (n-C18:1, periplasm)
   ATP [cytosol] + H2O [cytosol] + Phosphatidylethanolamine (dioctadec-11-enoyl, n-C18:1) [cytosol] → ADP [cytosol] + H+ [cytosol] + Phosphate [cytosol] + Phosphatidylethanolamine (dioctadec-11-enoyl, n-C18:1) [periplasm]
   Genes: WP_038591919.1 or WP_084674356.1

61. Phosphatidylglycerol transport via ABC system (n-C12:0, periplasm)
   ATP [cytosol] + H2O [cytosol] + Phosphatidylglycerol (didodecanoyl, n-C12:0) [cytosol] → ADP [cytosol] + H+ [cytosol] + Phosphate [cytosol] + Phosphatidylglycerol (didodecanoyl, n-C12:0) [periplasm]
   Genes: WP_084674356.1

62. Phosphatidylglycerol transport via ABC system (n-C14:0, periplasm)
   ATP [cytosol] + H2O [cytosol] + Phosphatidylglycerol (ditetradecanoyl, n-C14:0) [cytosol] → ADP [cytosol] + H+ [cytosol] + Phosphate [cytosol] + Phosphatidylglycerol (ditetradecanoyl, n-C14:0) [periplasm]
   Genes: WP_084674356.1

63. Phosphatidylglycerol transport via ABC system (n-C14:1, periplasm)
   ATP [cytosol] + H2O [cytosol] + Phosphatidylglycerol (ditetradec-7-enoyl, n-C14:1) [cytosol] → ADP [cytosol] + H+ [cytosol] + Phosphate [cytosol] + Phosphatidylglycerol (ditetradec-7-enoyl, n-C14:1) [periplasm]
   Genes: WP_084674356.1

64. Phosphatidylglycerol transport via ABC system (n-C16:0, periplasm)
   ATP [cytosol] + H2O [cytosol] + Phosphatidylglycerol (dihexadecanoyl, n-C16:0) [cytosol] → ADP [cytosol] + H+ [cytosol] + Phosphate [cytosol] + Phosphatidylglycerol (dihexadecanoyl, n-C16:0) [periplasm]
   Genes: WP_084674356.1

65. Phosphatidylglycerol transport via ABC system (n-C16:1, periplasm)
   ATP [cytosol] + H2O [cytosol] + Phosphatidylglycerol (dihexadec-9-enoyl, n-C16:1) [cytosol] → ADP [cytosol] + H+ [cytosol] + Phosphate [cytosol] + Phosphatidylglycerol (dihexadec-9-enoyl, n-C16:1) [periplasm]
   Genes: WP_084674356.1

66. Phosphatidylglycerol transport via ABC system (n-C18:0, periplasm)
   ATP [cytosol] + H2O [cytosol] + Phosphatidylglycerol (dioctadecanoyl, n-C18:0) [cytosol] → ADP [cytosol] + H+ [cytosol] + Phosphate [cytosol] + Phosphatidylglycerol (dioctadecanoyl, n-C18:0) [periplasm]
   Genes: WP_084674356.1

67. Phosphatidylglycerol transport via ABC system (n-C18:1, periplasm)
   ATP [cytosol] + H2O [cytosol] + Phosphatidylglycerol (dioctadec-11-enoyl, n-C18:1) [cytosol] → ADP [cytosol] + H+ [cytosol] + Phosphate [cytosol] + Phosphatidylglycerol (dioctadec-11-enoyl, n-C18:1) [periplasm]
   Genes: WP_084674356.1

68. Phosphatidylglycerophosphate transport via ABC system (n-C16:0, periplasm)
   ATP [cytosol] + H2O [cytosol] + Phosphatidylglycerophosphate (dihexadecanoyl, n-C16:0) [cytosol] → ADP [cytosol] + H+ [cytosol] + Phosphate [cytosol] + Phosphatidylglycerophosphate (dihexadecanoyl, n-C16:0) [periplasm]
   Genes: WP_038591919.1 or WP_084674356.1

69. Protoheme transport via ABC system (periplasm), EC 3.6.3.41
   ATP [cytosol] + H2O [cytosol] + Protoheme [cytosol] → ADP [cytosol] + H+ [cytosol] + Phosphate [cytosol] + Protoheme [periplasm]

70. L-phenylalanine reversible transport via proton symport (periplasm)
   H+ [periplasm] + L-Phenylalanine [periplasm] ⇌ H+ [cytosol] + L-Phenylalanine [cytosol]
   Genes: WP_084674258.1

71. Na+/Propionate symporter (periplasm)
   Sodium [periplasm] + Propionate (n-C3:0) [periplasm] → Sodium [cytosol] + Propionate (n-C3:0) [cytosol]
   Genes: WP_038589834.1

72. L-proline reversible transport via proton symport (periplasm)
   H+ [periplasm] + L-Proline [periplasm] ⇌ H+ [cytosol] + L-Proline [cytosol]
   Genes: WP_038589809.1

73. Na+/Proline-L symporter (periplasm)
   Sodium [periplasm] + L-Proline [periplasm] → Sodium [cytosol] + L-Proline [cytosol]
   Genes: WP_038589834.1

74. Putrescine transport via ABC system (periplasm), EC 3.6.3.31
   ATP [cytosol] + H2O [cytosol] + Putrescine [periplasm] → ADP [cytosol] + H+ [cytosol] + Phosphate [cytosol] + Putrescine [cytosol]
   Genes: WP_084674269.1

75. Salmochelin S4 transport via ABC system periplasm
   ATP [cytosol] + H2O [cytosol] + Salmochelin-S4 [cytosol] → ADP [cytosol] + H+ [cytosol] + Phosphate [cytosol] + Salmochelin-S4 [periplasm]
   Genes: WP_038589786.1

76. L-serine reversible transport via proton symport (periplasm)
   H+ [periplasm] + L-Serine [periplasm] ⇌ H+ [cytosol] + L-Serine [cytosol]
   Genes: WP_051904991.1

77. L-serine via sodium symport (periplasm)
   Sodium [periplasm] + L-Serine [periplasm] → Sodium [cytosol] + L-Serine [cytosol]
   Genes: WP_038593398.1

78. L-tryptophan reversible transport via proton symport (periplasm)
   H+ [periplasm] + L-Tryptophan [periplasm] ⇌ H+ [cytosol] + L-Tryptophan [cytosol]
   Genes: WP_084674258.1

79. L-tyrosine reversible transport via proton symport (periplasm)
   H+ [periplasm] + L-Tyrosine [periplasm] ⇌ H+ [cytosol] + L-Tyrosine [cytosol]
   Genes: WP_084674258.1

80. Uracil transport in via proton symport (periplasm)
   H+ [periplasm] + Uracil [periplasm] → H+ [cytosol] + Uracil [cytosol]
   Genes: WP_038591034.1

81. Uridine transport in via proton symport (periplasm)
   H+ [periplasm] + Uridine [periplasm] ⇌ H+ [cytosol] + Uridine [cytosol]

82. L-valine reversible transport via proton symport (periplasm)
   H+ [periplasm] + L-Valine [periplasm] ⇌ H+ [cytosol] + L-Valine [cytosol]
   Genes: WP_038591931.1

83. L-arabinose transport via proton symport (periplasm)
   L-Arabinose [periplasm] + H+ [periplasm] ⇌ L-Arabinose [cytosol] + H+ [cytosol]

84. L-arabinose transport via proton antiport (periplasm)
   L-Arabinose [cytosol] + H+ [periplasm] → H+ [cytosol] + L-Arabinose [periplasm]
   Genes: WP_005297378.1 or WP_051905061.1

85. Arsenate reversible transport via symport (periplasm)
   H+ [periplasm] + Arsenate [periplasm] ⇌ Arsenate [cytosol] + H+ [cytosol]

86. Arsenate transporter via sodium antiport (periplasm)
   Arsenate [cytosol] + Sodium [periplasm] → Sodium [cytosol] + Arsenate [periplasm]
   Genes: WP_038589861.1

87. D-arabinose transport via proton symport (periplasm)
   H+ [periplasm] + D Arabinose [periplasm] → H+ [cytosol] + D Arabinose [cytosol]

88. D-arabinose transport via proton antiport (periplasm)
   H+ [periplasm] + D Arabinose [cytosol] → H+ [cytosol] + D Arabinose [periplasm]
   Genes: WP_005297378.1

89. Lactose transport via proton aniport (periplasm)
   Lactose [cytosol] + H+ [periplasm] → H+ [cytosol] + Lactose [periplasm]
   Genes: WP_005297378.1 or WP_051905061.1

90. Lactose transport via proton symport (periplasm)
   H+ [periplasm] + Lactose [periplasm] ⇌ H+ [cytosol] + Lactose [cytosol]

91. L-threonine efflux transport via proton antiport (periplasm)
   L-Threonine [cytosol] + H+ [periplasm] → H+ [cytosol] + L-Threonine [periplasm]
   Genes: WP_038587642.1 or WP_084674430.1

92. L-threonine  via sodium symport (periplasm)
   Sodium [periplasm] + L-Threonine [periplasm] → Sodium [cytosol] + L-Threonine [cytosol]
   Genes: WP_038593398.1

Genes: WP_038592933.1, WP_084674268.1, WP_038589123.1, WP_084674251.1, WP_005297378.1, WP_051905061.1, WP_038590215.1, WP_038590217.1, WP_038587633.1, WP_038589861.1, WP_051904853.1, WP_038587602.1, WP_051904753.1, WP_051904772.1, WP_038589899.1, WP_084674324.1, WP_084674373.1, WP_038589659.1, WP_038589662.1, WP_038590366.1, WP_038591944.1, WP_084674258.1, WP_038591931.1, WP_038588147.1, WP_038588150.1, WP_084674238.1, WP_084674356.1, WP_038591919.1, WP_038589834.1, WP_038589809.1, WP_084674269.1, WP_038589786.1, WP_051904991.1, WP_038593398.1, WP_038587642.1, WP_084674430.1, WP_038591034.1